(R)-pantothenate biosynthesis in Salisediminibacterium beveridgei

Class: Cofactor biosynthesis. Proteins placed by automatic annotation (unreviewed entries).

Sub-pathway: (R)-pantoate from 3-methyl-2-oxobutanoate
Step 1 of 2: 3-methyl-2-oxobutanoate hydroxymethyltransferase (EC 2.1.2.11). Genes: panB (BBEV_1471, A0A1D7QUZ7)
  (6R)-5,10-methylene-5,6,7,8-tetrahydrofolate + 3-methyl-2-oxobutanoate + H2O = 2-dehydropantoate + (6S)-5,6,7,8-tetrahydrofolate [RHEA:11824]
Step 2 of 2: 2-dehydropantoate 2-reductase (EC 1.1.1.169). Genes: panE (BBEV_1924, A0A1D7QW96)
  (R)-pantoate + NADP(+) = 2-dehydropantoate + NADPH + H(+) [RHEA:16233]

Sub-pathway: beta-alanine from L-aspartate
Step 1 of 1: aspartate 1-decarboxylase (EC 4.1.1.11). Genes: panD (BBEV_1473, A0A1D7QUY6)
  L-aspartate + H(+) = beta-alanine + CO2 [RHEA:19497]

Sub-pathway: (R)-pantothenate from (R)-pantoate and beta-alanine
Step 1 of 1: pantoate--beta-alanine ligase (AMP-forming) (EC 6.3.2.1). Genes: panC (BBEV_1472, A0A1D7QV03)
  (R)-pantoate + beta-alanine + ATP = (R)-pantothenate + AMP + diphosphate + H(+) [RHEA:10912]
